GDP-L-fucose biosynthesis via de novo pathway in Hericium alpestre

Class: Nucleotide-sugar biosynthesis. Proteins placed by automatic annotation (unreviewed entries).

Other members. Genes: EWM64_g10299 (A0A4Y9ZIL7)
